Alpha-ribazole biosynthesis in Flavobacterium hiemivividum

Class: Nucleoside biosynthesis. Proteins placed by automatic annotation (unreviewed entries).

Sub-pathway: alpha-ribazole from 5,6-dimethylbenzimidazole
Step 1 of 2: nicotinate-nucleotide--dimethylbenzimidazole phosphoribosyltransferase (EC 2.4.2.21). Genes: cobT (E0F98_11490, A0A4R5CZA8)
  5,6-dimethylbenzimidazole + nicotinate beta-D-ribonucleotide = alpha-ribazole 5'-phosphate + nicotinate + H(+) [RHEA:11196]
